MapMan bin: Protein homeostasis > proteolysis > serine-type peptidase activities > S8-class protease (subtilisin) families > protease (SBT1)
Species: Brassica oleracea
Database: MapMan bin assignment (PLAZA 5.0)
Identifier: 19.4.2.1.1
Parent bin: Protein homeostasis > proteolysis > serine-type peptidase activities > S8-class protease (subtilisin) families

Genes assigned to this bin (16):
- BolC1t05003H
- BolC2t11213H
- BolC2t12519H
- BolC3t16949H
- BolC5t28811H
- BolC5t29016H
- BolC5t33989H
- BolC7t41379H
- BolC7t42951H
- BolC7t46512H
- BolC9t53242H
- BolC9t53994H
- BolC9t53996H
- BolC9t53997H
- BolC9t53998H
- BolC9t56996H
